Organism: Zea mays
Source: MapMan bin assignment (PLAZA 5.0)

Genes assigned to this bin (2):
- LOC100272776 (uncharacterized LOC100272776)
- LOC100273893 (Putative cyclin-dependent kinase family protein)

MapMan bin: DNA damage response > nucleotide excision repair (NER) > multi-functional TFIIh complex > CAK kinase module > cyclin-dependent kinase subunit
Identifier: 14.6.3.1.3
Parent bin: DNA damage response > nucleotide excision repair (NER) > multi-functional TFIIh complex > CAK kinase module
